Polypeptide chain elongation in Lentibacillus salicampi

Class: Protein biosynthesis. Proteins placed by automatic annotation (unreviewed entries).

Other members. Genes: efp (E4U82_04900, A0A4Y9AFF7)
